# KRT8
Organism: Homo sapiens
Evidence: text mining, prediction, high-throughput screens or automatic expansion of pathway diagrams; not curated as such by hand
Identifier: P05787
Protein name: Keratin, type II cytoskeletal 8

Text-mined or predicted regulation:
- CSNK1E (Casein kinase I isoform epsilon) acts on KRT8 [NetworKIN; PMID 17570479]
- GSK3B (Glycogen synthase kinase-3 beta) acts on KRT8 [NetworKIN; PMID 17570479]
- PRKCA (Protein kinase C alpha type) acts on KRT8 [NetworKIN; PMID 17570479]
- PRKCE (Protein kinase C epsilon type) acts on KRT8 [REACH; PMID 20350291]
- RCHY1 (RING finger and CHY zinc finger domain-containing protein 1) acts on KRT8 [REACH; PMID 25725287]
- Signalling regulators without a cited paper, each acts on KRT8: CAMK4 [PhosphoNetworks]
- ELF3 (ETS-related transcription factor Elf-3) induces transcription of KRT8 [ARACNe-GTEx, ExTRI, ReMap, DoRothEA confidence C; PMID 9234700]
- ELK3 (ETS domain-containing protein Elk-3) induces transcription of KRT8 [ExTRI; PMID 8892757]
- HOXB2 (Homeobox protein Hox-B2) induces transcription of KRT8 [ExTRI; PMID 17055026]
- KAT7 (Histone acetyltransferase KAT7) induces transcription of KRT8 [ExTRI; PMID 21526452]
- KMT2A (Histone-lysine N-methyltransferase 2A) induces transcription of KRT8 [ExTRI; PMID 17605300]
- LITAF (Lipopolysaccharide-induced tumor necrosis factor-alpha factor) induces transcription of KRT8 [ExTRI; PMID 9234700]
- MSC (Musculin) induces transcription of KRT8 [ExTRI; PMID 15554945]
- Transcription factors without a cited paper, each regulates transcription of KRT8: ASCL1, ATF3, BRF2, CDX2, CEBPD, CREB1, CUX1, ELF1, ESRRA, ETV4, FOXM1, GATA4, GRHL2, HBP1, HMGN3, HNF4G, IKZF1, IRF1, KDM5B, KLF4, KLF6, MAZ, MBD3, MNT, MYBL2, MYNN, NCOA1, NCOA2, NEUROD1, NFYB, NR1H2, NR2F1, NR2F6, NR5A2, PGR, PPARG, PROX1, RFX5, RXRA, SIX5, SMAD1, SMAD3, SMAD5, SOX13, SP1, SP4, SRF, TBP, TCF4, TCF7L2, TEAD4, TGIF2, ZBTB33, ZC3H8, ZEB1, ZHX1, ZHX2, ZKSCAN1, ZNF143, ZNF175, ZNF217, ZNF318, ZNF384 [ReMap, DoRothEA confidence D]; CEBPA, CTCF, EGR1, GATA2, GATA3, PRDM14, RUNX1, STAT1 [PAZAR, DoRothEA confidence D]; ELF5, GATA6, KLF5, SOX9, VDR [ARACNe-GTEx, ReMap, DoRothEA confidence C]; ELK4, NR2F2, ZBTB7A [JASPAR, ReMap, DoRothEA confidence C]; FOS [HOCOMOCO, JASPAR, PAZAR, DoRothEA confidence C]; FOSL2, JUN, JUND, TFAP4 [HOCOMOCO, ReMap, DoRothEA confidence C]; FOXA1 [ARACNe-GTEx, PAZAR, DoRothEA confidence D]; HNF4A [ARACNe-GTEx, PAZAR, ReMap, DoRothEA confidence B]; NR3C1, TFAP2A [ENCODE-proximal, ReMap, DoRothEA confidence D]; RAD21, SMC3 [ENCODE-proximal]; SPI1 [ENCODE-distal]; TFAP2C [ENCODE-proximal, PAZAR, ReMap, DoRothEA confidence B]
- Phosphorylation at Ser9 by PRKCE [REACH; PMID 20350291]
- Phosphorylation at Ser23 by CSNK1E [KEA; PMID 17570479]
- Phosphorylation at Ser24 by PRKCE [REACH; PMID 20350291]
- Phosphorylation at Ser34 by PRKCD [PhosphoNetworks]
- Phosphorylation at Ser36 by PRKCA [KEA; PMID 17570479]
- Phosphorylation at Ser74 by RCHY1 [REACH; PMID 25725287]; KRT8 [Sparser; PMID 25725287]
- Phosphorylation at Ser251 by CAMK4 [PhosphoNetworks]
- Phosphorylation at Ser330 by PRKCD [PhosphoNetworks]
- Phosphorylation at Ser400 by CAMK4 [PhosphoNetworks]
- Phosphorylation at Ser432 by MAPK14 [PhosphoNetworks]
- Phosphorylation at Ser456 by PRKCD [PhosphoNetworks]